EMBL GEMs Streptococcus ratti FA 1 DSM 20564: Transport, extracellular
Organism: Streptococcus ratti FA 1 DSM 20564
26 reactions and 11 genes.
The model file names no subsystems; reactions are grouped by the subsystem or pathway that their identifiers have in BiGG, VMH, KEGG or MetaCyc, so a group may be only a fragment of its pathway.

reaction | equation | compartment | EC | gene rule | PMID
ACALDt: Acetaldehyde reversible transport | Acetaldehyde [extracellular space] <=> Acetaldehyde [cytosol] | several | - | none (spontaneous) | -
ALAt4: Alanine-Sodium symporter | L-Alanine [extracellular space] + Sodium [extracellular space] => L-Alanine [cytosol] + Sodium [cytosol] | several | - | WP_003088516.1 | -
ARAB_Dt: D arabinose reversible transport | D Arabinose [extracellular space] <=> D Arabinose [cytosol] | several | - | - | -
ARGt2r: L arganine reversible transport via proton symport | L-Arginine [extracellular space] + H+ [extracellular space] => L-Arginine [cytosol] + H+ [cytosol] | several | - | WP_003090139.1 | -
BUTt2r: Butyrate transport via proton symport, reversible | Butyrate (n-C4:0) [extracellular space] + H+ [extracellular space] <=> Butyrate (n-C4:0) [cytosol] + H+ [cytosol] | several | - | - | -
BZt: Benzoate transport (diffusion) | Benzoate [extracellular space] <=> Benzoate [cytosol] | several | - | none (spontaneous) | -
CITt2r: Citrate reversible transport via symport | Citrate [extracellular space] + H+ [extracellular space] => Citrate [cytosol] + H+ [cytosol] | several | - | WP_003090185.1 | -
CO2t: CO2 transporter via diffusion | CO2 [extracellular space] <=> CO2 [cytosol] | several | - | none (spontaneous) | -
CRNt7: Carnitine/butyrobetaine antiporter | Gamma-butyrobetaine [cytosol] + L-Carnitine [extracellular space] => L-Carnitine [cytosol] + Gamma-butyrobetaine [extracellular space] | several | - | - | -
GLYCLTt2r: Glycolate transport via proton symport, reversible | Glycolate [extracellular space] + H+ [extracellular space] <=> Glycolate [cytosol] + H+ [cytosol] | several | - | - | -
GLYCt: Glycerol transport via channel | Glycerol [cytosol] <=> Glycerol [extracellular space] | several | - | WP_003089372.1 | -
GLYt2r: Glycine reversible transport via proton symport | Glycine [extracellular space] + H+ [extracellular space] <=> Glycine [cytosol] + H+ [cytosol] | several | - | WP_003088772.1 | -
GUAt2r: Guanine reversible transport via proton symport | Guanine [extracellular space] + H+ [extracellular space] => Guanine [cytosol] + H+ [cytosol] | several | - | WP_003086315.1 | -
H2Ot: H2O transport via diffusion | H2O [extracellular space] <=> H2O [cytosol] | several | - | WP_003089082.1 (can also be spontaneous) | -
H2St | Hydrogen sulfide [extracellular space] <=> Hydrogen sulfide [cytosol] | several | - | none (spontaneous) | -
HXANt2r: Hypoxanthine reversible transport via proton symport | H+ [extracellular space] + Hypoxanthine [extracellular space] => H+ [cytosol] + Hypoxanthine [cytosol] | several | - | WP_003086315.1 | -
Kt2r: Potassium reversible transport  via proton symport | H+ [extracellular space] + Potassium [extracellular space] => H+ [cytosol] + Potassium [cytosol] | several | - | WP_003087098.1 | -
NAt3_15: Sodium proton antiporter (H:NA is 1.5) | 2 Sodium [cytosol] + 3 H+ [extracellular space] => 3 H+ [cytosol] + 2 Sodium [extracellular space] | several | - | - | -
NH4t: Ammonia reversible transport | Ammonium [extracellular space] <=> Ammonium [cytosol] | several | - | WP_003087242.1 (can also be spontaneous) | -
NMNP: NMN permease | NMN [extracellular space] => NMN [cytosol] | several | - | WP_003088132.1 | -
O2t: O2 transport  diffusion | O2 [extracellular space] <=> O2 [cytosol] | several | - | none (spontaneous) | -
PNTOt2: Pantothenate reversible transport via proton symport | H+ [extracellular space] + (R)-Pantothenate [extracellular space] <=> H+ [cytosol] + (R)-Pantothenate [cytosol] | several | - | - | -
SPMDt3: Spermidine transport out via proton antiport | Spermidine [cytosol] + H+ [extracellular space] => H+ [cytosol] + Spermidine [extracellular space] | several | - | WP_003090376.1 | -
SRB_Lt: L sorbose reversible transport | L Sorbose [extracellular space] <=> L Sorbose [cytosol] | several | - | - | -
SUCCt2r: Succinate transport via proton symport | H+ [extracellular space] + Succinate [extracellular space] <=> H+ [cytosol] + Succinate [cytosol] | several | - | - | -
THMt2: Thiamine transport in via proton symport | H+ [extracellular space] + Thiamin [extracellular space] => H+ [cytosol] + Thiamin [cytosol] | several | - | - | -

Genes: WP_003088516.1, WP_003090139.1, WP_003090185.1, WP_003089372.1, WP_003088772.1, WP_003086315.1, WP_003089082.1, WP_003087098.1, WP_003087242.1, WP_003088132.1, WP_003090376.1